ROS detoxification in Corynebacterium ulcerans BR AD22
Subsystem of AGORA2 Corynebacterium ulcerans BR AD22, a genome-scale metabolic model of Corynebacterium ulcerans BR AD22, version 2.01. It holds 3 reactions and 7 genes.

reaction | equation | compartment | EC | gene rule | PMID
SPODM: Superoxide Dismutase | 2 H+ + 2 superoxide → Hydrogen peroxide + O2 | cytosol | 1.15.1.1 | CULC22_RS03300 or CULC22_RS11300 | -
THIORDXi: hydrogen peroxide reductase (thioredoxin) | Hydrogen peroxide + Reduced thioredoxin → 2 H2O + Oxidized thioredoxin | cytosol | 1.11.1.7 | WP_013911285.1 or CULC22_RS11875 or CULC22_RS11455 | -
r0010: Hydrogen-Peroxide:Hydrogen-Peroxide Oxidoreductase Ec:1.11.1.6 | 2 Hydrogen peroxide → 2 H2O + O2 | cytosol | 1.11.1.6 | (WP_013910628.1 or CULC22_RS01115) or (WP_013910628.1 or CULC22_RS01115) | -